A KEGG organism pathway
Organism: Sphingopyxis granuli (Prokaryotes > Bacteria > Alphaproteobacteria > Sphingopyxis)
Derived from the reference map by orthology, which does not show that the pathway is active here.

[Reactions]
di-trans,poly-cis-Undecaprenyl diphosphate => di-trans,poly-cis-Undecaprenyl phosphate. di-trans,poly-cis-Undecaprenyl diphosphate + H2O <=> di-trans,poly-cis-Undecaprenyl phosphate + Orthophosphate (R05627, EC 3.6.1.27). Catalysed by undecaprenyl-diphosphatase: uppP (SGRAN_1554).

This pathway is Teichoic acid biosynthesis - Sphingopyxis granuli.
KEGG pathway sgi00552
Class: Metabolism > Glycan biosynthesis and metabolism
